acetaldehyde biosynthesis II

Organism: Malus domestica
Source: MdomesticaCyc enzyme list, placed on PMN pathways by enzyme name (computationally predicted pathway/genome database)

Identifier: PWY-6330
Synonyms: PDH-bypass; ligt-dark transition acetaldehyde biosynthesis
Pathway class: Acetaldehyde Biosynthesis; Phytoalexin Biosynthesis
Expected taxonomic range: Viridiplantae
Expected taxonomic range: Viridiplantae
References: PMID 19698964, 16666209, 16665586, 19538397

Summary (from the reference record of this pathway):
Acetaldehyde is one of the products that are released by plants into the atmosphere. This compound is reactive and of immense interest to atmospheric chemists, who are not able to account for large amounts of biogenic acetaldehyde [PMID 19538397]. Two models that explain the biosynthesis of acetaldehyde have been proposed. According to the model depicted here, which is related to light-dark transition, acetaldehyde is produced as a correction for imbalance in the cytosolic and mitochondrial pyruvate concentrations. This pathway premises on the hypothesis that the acetaldehyde is synthesized in the leaf itself by the action of tissue localized pyruvate decarboxylase, which is usually present in the leaf veins and petioles [PMID 19698964]. This pathway is similar to the (pyruvate dehydrogenase) PDH-bypass pathway for acetaldehyde that has been studied in the context of pollen development.

Steps:
1. H+ + pyruvate => acetaldehyde + CO2 (EC 4.1.1.1; RXN-6161)
   enzyme: pyruvate decarboxylase, encoded by MD03G1065100, MD04G1160100, MD10G1283500, MD11G1069100

Genes (4): MD03G1065100, MD04G1160100, MD10G1283500, MD11G1069100
